A KEGG organism pathway
Organism: Halobacillus halophilus (Prokaryotes > Bacteria > Bacilli > Halobacillus)
Derived from the reference map by orthology, which does not show that the pathway is active here.

Reaction sequence 1 (genes listed for only part of it)
(1) Phosphatidate => CDP-diacylglycerol. CTP + Phosphatidate <=> Diphosphate + CDP-diacylglycerol (R01799, EC 2.7.7.41). Catalysed by phosphatidate cytidylyltransferase: cdsA (HBHAL_3069).
(2) CDP-diacylglycerol => Phosphatidylserine. Reaction R01800. No gene is listed for this step.
(3) Phosphatidylserine => Phosphatidylethanolamine. Phosphatidylserine <=> Phosphatidylethanolamine + CO2 (R02055, EC 4.1.1.65). Catalysed by phosphatidylserine decarboxylase: HBHAL_2517.

Further reactions
1,2-Diacyl-sn-glycerol => Phosphatidate. ATP + 1,2-Diacyl-sn-glycerol <=> ADP + Phosphatidate (R02240, EC 2.7.1.107). Catalysed by diacylglycerol kinase (ATP): dagK (HBHAL_1619).
sn-Glycero-3-phosphocholine => sn-Glycerol 3-phosphate + Choline. sn-Glycero-3-phosphocholine + H2O <=> Choline + sn-Glycerol 3-phosphate (R01030, EC 3.1.4.46). Catalysed by glycerophosphoryl diester phosphodiesterase: glpQ (HBHAL_3430).
sn-Glycerol 3-phosphate <=> Glycerone phosphate. sn-Glycerol 3-phosphate + NAD+ <=> Glycerone phosphate + NADH + H+ (R00842, EC 1.1.1.94). Catalysed by glycerol-3-phosphate dehydrogenase (NAD(P)+): HBHAL_3292.
1-Acyl-sn-glycerol 3-phosphate => Phosphatidate. Phosphatidate + CoA <=> 1-Acyl-sn-glycerol 3-phosphate + Acyl-CoA (R02241, EC 2.3.1.51). Catalysed by 1-acyl-sn-glycerol-3-phosphate acyltransferase: plsC (HBHAL_3299).
Glycerone phosphate => sn-Glycerol 1-phosphate. sn-Glycerol 1-phosphate + NAD+ <=> Glycerone phosphate + NADH + H+ (R05679, EC 1.1.1.261). Catalysed by glycerol-1-phosphate dehydrogenase [NAD(P)+]: HBHAL_2663.
sn-Glycerol 1-phosphate => Heptaprenylglyceryl phosphate. sn-Glycerol 1-phosphate + all-trans-Heptaprenyl diphosphate <=> Heptaprenylglyceryl phosphate + Diphosphate (R12699, EC 2.5.1.-). Catalysed by heptaprenylglyceryl phosphate synthase: pcrB (HBHAL_1607).
Heptaprenylglycerol => Diacetylheptaprenylglycerol. Heptaprenylglycerol + 2 Acetyl-CoA <=> Diacetylheptaprenylglycerol + 2 CoA (R12701, EC 2.3.1.-). Catalysed by heptaprenylglycerol acetyltransferase: yvoF (HBHAL_4035).
Glycerone phosphate => sn-Glycerol 1-phosphate. sn-Glycerol 1-phosphate + NADP+ <=> Glycerone phosphate + NADPH + H+ (R05680, EC 1.1.1.261). Catalysed by glycerol-1-phosphate dehydrogenase [NAD(P)+]: HBHAL_2663.
sn-Glycerol 3-phosphate <=> Glycerone phosphate. sn-Glycerol 3-phosphate + NADP+ <=> Glycerone phosphate + NADPH + H+ (R00844, EC 1.1.1.94). Catalysed by glycerol-3-phosphate dehydrogenase (NAD(P)+): HBHAL_3292.
sn-Glycerol 3-phosphate <=> Glycerone phosphate. sn-Glycerol 3-phosphate + FAD <=> Glycerone phosphate + FADH2 (R00848, EC 1.1.5.3). Catalysed by glycerol-3-phosphate dehydrogenase: HBHAL_4031.
sn-Glycerol 3-phosphate => 1-Acyl-sn-glycerol 3-phosphate. Acyl phosphate + sn-Glycerol 3-phosphate <=> 1-Acyl-sn-glycerol 3-phosphate + Orthophosphate (R12241, EC 2.3.1.275). Catalysed by acyl phosphate:glycerol-3-phosphate acyltransferase: HBHAL_1707, yneS (HBHAL_3156).
sn-Glycero-3-phosphoethanolamine => Ethanolamine + sn-Glycerol 3-phosphate. sn-Glycero-3-phosphoethanolamine + H2O <=> Ethanolamine + sn-Glycerol 3-phosphate (R01470, EC 3.1.4.46). Catalysed by glycerophosphoryl diester phosphodiesterase: glpQ.
CDP-diacylglycerol => Phosphatidylglycerophosphate. CDP-diacylglycerol + sn-Glycerol 3-phosphate <=> CMP + Phosphatidylglycerophosphate (R01801, EC 2.7.8.5). Catalysed by CDP-diacylglycerol---glycerol-3-phosphate 3-phosphatidyltransferase: pgsA (HBHAL_3108).
Phosphatidylglycerophosphate => Phosphatidylglycerol. Phosphatidylglycerophosphate + H2O <=> Phosphatidylglycerol + Orthophosphate (R02029, EC 3.1.3.27). Catalysed by phosphatidylglycerophosphatase: yqeG (HBHAL_3595).
Phosphatidylglycerol => Cardiolipin. 2 Phosphatidylglycerol <=> Cardiolipin + Glycerol (R07390, EC 2.7.8.-). Catalysed by cardiolipin synthase A/B: cls3 (HBHAL_4644), cls2 (HBHAL_4780), cls1 (HBHAL_5046).

Other genes on the map
ytpA (HBHAL_3851): alpha/beta fold hydrolase [K01048; EC 3.1.1.5]

This pathway is Glycerophospholipid metabolism - Halobacillus halophilus.
KEGG pathway hhd00564
Class: Metabolism > Lipid metabolism
